Gluconeogenesis in Trinickia dinghuensis

Class: Carbohydrate biosynthesis. Proteins placed by automatic annotation (unreviewed entries).

Member: phosphoenolpyruvate carboxykinase (GTP) (EC 4.1.1.32). Genes: pckG (DWV00_07050, A0A3D8K3U2)
  oxaloacetate + GTP = phosphoenolpyruvate + GDP + CO2 [RHEA:10388]
Member: pyruvate, water dikinase (EC 2.7.9.2). Genes: DWV00_09715 (A0A3D8K2I4), DWV00_07970 (A0A3D8K325)
  pyruvate + ATP + H2O = phosphoenolpyruvate + AMP + phosphate + 2 H(+) [RHEA:11364]
Member: glucose-6-phosphate isomerase (EC 5.3.1.9). Genes: pgi (DWV00_09230, A0A3D8K2A4)
  alpha-D-glucose 6-phosphate = beta-D-fructose 6-phosphate [RHEA:11816]
Member: triose-phosphate isomerase (EC 5.3.1.1). Genes: tpiA (DWV00_22740, A0A3D8JTM7), DWV00_02065 (A0A3D8K8J2)
  D-glyceraldehyde 3-phosphate = dihydroxyacetone phosphate [RHEA:18585]
Member: pyruvate carboxylase (EC 6.4.1.1). Genes: DWV00_07305 (A0A3D8K1Z3)
  hydrogencarbonate + pyruvate + ATP = oxaloacetate + ADP + phosphate + H(+) [RHEA:20844]
